# Proximal tubule bicarbonate reclamation - Phocoena sinus (vaquita)
KEGG pathway psiu04964
Organism: Phocoena sinus (vaquita) (Eukaryotes > Animals > Mammals > Artiodactyla)
The steps and any description are KEGG's general ones. This genome's genes are matched to them by orthology.
Class: Organismal Systems > Excretory system

## Genes
MDH1 (116764432): malate dehydrogenase, cytoplasmic [K00025; EC 1.1.1.37]
GLUD1 (116741385): glutamate dehydrogenase 1, mitochondrial [K00261; EC 1.4.1.3]
116757690: LOW QUALITY PROTEIN: glutamate dehydrogenase 1, mitochondrial-like [K00261; EC 1.4.1.3]
GLS (116757190): glutaminase kidney isoform, mitochondrial isoform X1 [K01425; EC 3.5.1.2]
GLS2 (116760953): glutaminase liver isoform, mitochondrial isoform X1 [K01425; EC 3.5.1.2]
FXYD2 (116758154): sodium/potassium-transporting ATPase subunit gamma isoform X1 [K01538]
ATP1A1 (116738896): sodium/potassium-transporting ATPase subunit alpha-1 isoform X1 [K01539; EC 7.2.2.13]
ATP1A2 (116742064): sodium/potassium-transporting ATPase subunit alpha-2 [K01539; EC 7.2.2.13]
ATP1A3 (116744406): sodium/potassium-transporting ATPase subunit alpha-3 isoform X1 [K01539; EC 7.2.2.13]
116755861: LOW QUALITY PROTEIN: sodium/potassium-transporting ATPase subunit alpha-4-like [K01539; EC 7.2.2.13]
ATP1B2 (116746443): sodium/potassium-transporting ATPase subunit beta-2 isoform X1 [K01540]
ATP1B4 (116747669): protein ATP1B4 isoform X1 [K01540]
ATP1B3 (116753189): sodium/potassium-transporting ATPase subunit beta-3 isoform X1 [K01540]
116758266: LOW QUALITY PROTEIN: sodium/potassium-transporting ATPase subunit beta-3-like [K01540]
PCK1 (116740888): phosphoenolpyruvate carboxykinase, cytosolic [GTP] [K01596; EC 4.1.1.32]
PCK2 (116749461): phosphoenolpyruvate carboxykinase [GTP], mitochondrial isoform X1 [K01596; EC 4.1.1.32]
AQP1 (116759858): aquaporin-1 [K09864]
SLC9A3 (116752340): solute carrier family 9 (sodium/hydrogen exchanger), member 3 [K12040]
SLC4A4 (116754361): solute carrier family 4 (sodium bicarbonate cotransporter), member 4 [K13575]
SLC38A3 (116762801): solute carrier family 38 (sodium-coupled neutral amino acid transporter), member 3 [K13576]
SLC25A10 (116745436): solute carrier family 25 (mitochondrial dicarboxylate transporter), member 10 [K13577]
CA2 (116742742): carbonic anhydrase 2 [K18245; EC 4.2.1.1]
CA4 (116745634): carbonic anhydrase 4 [K18246; EC 4.2.1.1]
